Pyrimidine metabolism in Natronincola ferrireducens DSM 18346
Subsystem of EMBL GEMs Natronincola ferrireducens DSM 18346, a genome-scale metabolic model of Natronincola ferrireducens DSM 18346. It holds 4 reactions and 4 genes.
The model file names no subsystems; reactions are grouped by the subsystem or pathway that their identifiers have in BiGG, VMH, KEGG or MetaCyc, so a group may be only a fragment of its pathway.

1. DCMP deaminase (DCMPDA), EC 3.5.4.12
   DCMP + H+ + H2O <=> DUMP + Ammonium  (cytosol)
   Genes: WP_090548999.1

2. Pyrimidine-nucleoside phosphorylase (cytosine) (PYNP1), EC 2.4.2.2
   Cytosine + Alpha-D-Ribose 1-phosphate => Cytidine + Phosphate  (cytosol)
   Genes: WP_090554031.1

3. ITP:cytidine 5'-phosphotransferase (ITCY), EC 2.7.1.48
   Cytidine + ITP => CMP + H+ + IDP  (cytosol)
   Genes: WP_090552892.1

4. Uridine kinase (ITP:Uridine) (URIK3), EC 2.7.1.48
   ITP + Uridine => H+ + IDP + UMP  (cytosol)
   Genes: WP_090552892.1 or WP_090553353.1

Genes: WP_090548999.1, WP_090552892.1, WP_090554031.1, WP_090553353.1